MapMan bin: Protein homeostasis > protein quality control > smallHsp holdase chaperone activities > class-C-II protein
Species: Beta vulgaris
Database: MapMan bin assignment (PLAZA 5.0)
Identifier: 19.1.8.2
Parent bin: Protein homeostasis > protein quality control > smallHsp holdase chaperone activities

Genes assigned to this bin (2):
- EL10Ac2g03808
- EL10Ac2g03809
